DTDP-L-rhamnose biosynthesis in Rubritalea squalenifaciens DSM 18772

Class: Carbohydrate biosynthesis. Proteins placed by automatic annotation (unreviewed entries).

Member: dTDP-4-dehydrorhamnose reductase (EC 1.1.1.133). Genes: SAMN02745181_1829 (A0A1M6IJ60)
  dTDP-beta-L-rhamnose + NADP(+) = dTDP-4-dehydro-beta-L-rhamnose + NADPH + H(+) [RHEA:21796]
